Bacterial chemotaxis - Exiguobacterium mexicanum
KEGG pathway emex02030
Organism: Exiguobacterium mexicanum (Prokaryotes > Bacteria > Bacilli > Exiguobacterium)
Genes are placed on KEGG's reference pathway by orthology. The organism may not use every step.
Only part of this genome's gene assignments is listed here.
Class: Cellular Processes > Cell motility

## Interactions and regulation (reference wiring, genes placed by orthology)
Key: -> activation, -| inhibition, => induced expression, =| repressed expression, --- binding, -+- dissociation, ..> indirect effect, -/- lost interaction, ... state change.
ACNOIU_02670 [mcp] -> ACNOIU_09315 [cheA]
the complex of fliM + fliG ..> motA

## Genes
fliG (ACNOIU_09420): flagellar motor switch protein FliG [K02410]
fliM (ACNOIU_09370): flagellar motor switch protein FliM [K02416]
motA (ACNOIU_14025): chemotaxis protein MotA [K02556]
ACNOIU_02670: methyl-accepting chemotaxis protein [K03406]
ACNOIU_09315: chemotaxis protein CheA [K03407; EC 2.7.13.3]
